A KEGG organism pathway
Organism: Agrobacterium fabrum (Prokaryotes > Bacteria > Alphaproteobacteria > Agrobacterium)
Derived from the reference map by orthology, which does not show that the pathway is active here.

## Reaction sequence 1 (genes listed for only part of it)
(1) D-Glucose 1-phosphate => UDP-glucose. UTP + D-Glucose 1-phosphate <=> Diphosphate + UDP-glucose (R00289, EC 2.7.7.9). Catalysed by UTP--glucose-1-phosphate uridylyltransferase: galU (Atu3778), exoN (Atu4050).
(2) UDP-glucose => Amylose. Reaction R00292. No gene is listed for this step.
(3) From the substrate of step 1: D-Glucose 1-phosphate => ADP-glucose. ATP + D-Glucose 1-phosphate <=> Diphosphate + ADP-glucose (R00948, EC 2.7.7.27). Catalysed by glucose-1-phosphate adenylyltransferase: glgC (Atu4076).
(4) ADP-glucose => Amylose. ADP-glucose + Amylose <=> ADP + Amylose (R02421, EC 2.4.1.21). Catalysed by starch synthase: glgA (Atu4075), glgA (Atu5285).
(5) Amylose <=> Starch (R02110, EC 2.4.1.18). Catalysed by 1,4-alpha-glucan branching enzyme: glgB (Atu4077), Atu5284.

## Reaction sequence 2
(1) Starch => D-Glucose 1-phosphate. Starch + Orthophosphate <=> Amylose + D-Glucose 1-phosphate (R02111, EC 2.4.1.1). Catalysed by glycogen phosphorylase: glgP (Atu4078); glycogen debranching enzyme: glgX (Atu4073).
(2) D-Glucose 1-phosphate <=> D-Glucose 6-phosphate (R08639, EC 5.4.2.2). Catalysed by phosphoglucomutase: exoC (Atu4074).

## Further reactions
  D-Glucose 1-phosphate => CDP-glucose. CTP + D-Glucose 1-phosphate <=> Diphosphate + CDP-glucose (R00956, EC 2.7.7.33). Catalysed by glucose-1-phosphate cytidylyltransferase: rfbF (Atu4797).
  D-Glucose => D-Glucose 6-phosphate. ATP + D-Glucose <=> ADP + D-Glucose 6-phosphate (R00299, EC 2.7.1.2). Catalysed by glucokinase: glk (Atu0184).
  D-Glucose 6-phosphate <=> D-Fructose 6-phosphate (R00771, EC 5.3.1.9). Catalysed by glucose-6-phosphate isomerase: pgi (Atu0404).
  Cellobiose => D-Glucose. Cellobiose + H2O <=> 2 D-Glucose (R00306, EC 3.2.1.21). Catalysed by beta-glucosidase: bgl (Atu4485).
  Cellodextrin => Cellobiose + D-Glucose. Cellodextrin + (n-2) H2O <=> (n-2) D-Glucose + Cellobiose (R02887, EC 3.2.1.21). Catalysed by beta-glucosidase: bgl.
  Starch => D-Glucose. Starch + H2O <=> D-Glucose + Starch (R01790, EC 3.2.1.3). Catalysed by glucoamylase: cga (Atu4833).
  Starch <=> Dextrin + Maltose (R02112, EC 3.2.1.1). Catalysed by alpha-amylase: amyA (Atu3914).
  Maltose => D-Glucose. Maltose + H2O <=> 2 D-Glucose (R00028, EC 3.2.1.20). Catalysed by alpha-glucosidase: aglA (Atu0594), aglA (Atu2295).
  Dextrin => D-Glucose. Dextrin + H2O <=> D-Glucose + Dextrin (R01791, EC 3.2.1.3). Catalysed by glucoamylase: cga.
  Maltodextrin => Maltose. Maltodextrin + H2O <=> Maltose (R11262, EC 3.2.1.1). Catalysed by alpha-amylase: amyA.
  Sucrose => D-Glucose + D-Fructose. Sucrose + H2O <=> D-Fructose + D-Glucose (R00801, EC 3.2.1.20, 3.2.1.26). Catalysed by alpha-glucosidase: aglA; beta-fructofuranosidase: cscA (Atu0944).
  D-Fructose => D-Fructose 6-phosphate. ATP + D-Fructose <=> ADP + D-Fructose 6-phosphate (R00760, EC 2.7.1.4). Catalysed by fructokinase: scrK (Atu0401).
  Sucrose <=> D-Fructose + D-Glucose 1-phosphate. Sucrose + Orthophosphate <=> D-Fructose + D-Glucose 1-phosphate (R00803, EC 2.4.1.7). Catalysed by sucrose phosphorylase: Atu6135.
  Sucrose 6-phosphate => D-Fructose + D-Glucose 6-phosphate. Sucrose 6-phosphate + H2O <=> D-Fructose + D-Glucose 6-phosphate (R03921, EC 3.2.1.26). Catalysed by beta-fructofuranosidase: cscA.
  UDP-glucose => Cellulose. UDP-glucose + Cellulose <=> UDP + Cellulose (R02889, EC 2.4.1.12). Catalysed by cellulose synthase (UDP-forming): celA (Atu3309), crdS (Atu3056).
  beta-D-Glucoside => D-Glucose. beta-D-Glucoside + H2O <=> D-Glucose + ROH (R03527, EC 3.2.1.21). Catalysed by beta-glucosidase: bgl.

Name of this pathway: Starch and sucrose metabolism - Agrobacterium fabrum
KEGG pathway atu00500
Class: Metabolism > Carbohydrate metabolism

## Modules complete in this genome
  Glycogen biosynthesis, glucose-1P => glycogen/starch (M00854)
